Pathway: Terpenoid backbone biosynthesis - Dellaglioa kimchii
KEGG pathway dki00900
Organism: Dellaglioa kimchii (Prokaryotes > Bacteria > Bacilli > Dellaglioa)
Genes are placed on KEGG's reference pathway by orthology. The organism may not use every step.
Only part of this genome's gene assignments is listed here.
Class: Metabolism > Metabolism of terpenoids and polyketides

Terpenoids, also known as isoprenoids, are a large class of natural products consisting of isoprene (C5) units. There are two biosynthetic pathways, the mevalonate pathway and the non-mevalonate pathway or the MEP/DOXP pathway, for the terpenoid building blocks: isopentenyl diphosphate (IPP) and dimethylallyl diphosphate (DMAPP). The action of prenyltransferases then generates higher-order building blocks: geranyl diphosphate (GPP), farsenyl diphosphate (FPP), and geranylgeranyl diphosphate (GGPP), which are the precursors of monoterpenoids (C10), sesquiterpenoids (C15), and diterpenoids (C20), respectively. Condensation of these building blocks gives rise to the precursors of sterols (C30) and carotenoids (C40). The MEP/DOXP pathway is absent in higher animals and fungi, but in green plants the MEP/DOXP and mevalonate pathways co-exist in separate cellular compartments. The MEP/DOXP pathway, operating in the plastids, is responsible for the formation of essential oil monoterpenes and linalyl acetate, some sesquiterpenes, diterpenes, and carotenoids and phytol. The mevalonate pathway, operating in the cytosol, gives rise to triterpenes, sterols, and most sesquiterpenes.

Reactions:
- (R)-Mevalonate => (R)-5-Phosphomevalonate. ATP + (R)-Mevalonate <=> ADP + (R)-5-Phosphomevalonate (R02245, EC 2.7.1.36). Catalysed by mevalonate kinase: mvk (ACE83Q_02580).
- Isopentenyl diphosphate <=> Dimethylallyl diphosphate (R01123, EC 5.3.3.2). Catalysed by isopentenyl-diphosphate Delta-isomerase: fni (ACE83Q_02595).
- 4-(Cytidine 5'-diphospho)-2-C-methyl-D-erythritol => 2-Phospho-4-(cytidine 5'-diphospho)-2-C-methyl-D-erythritol. 4-(Cytidine 5'-diphospho)-2-C-methyl-D-erythritol + ATP <=> 2-Phospho-4-(cytidine 5'-diphospho)-2-C-methyl-D-erythritol + ADP (R05634, EC 2.7.1.148). Catalysed by 4-diphosphocytidyl-2-C-methyl-D-erythritol kinase: ispE (ACE83Q_06530).
- (R)-5-Diphosphomevalonate => Isopentenyl diphosphate. ATP + (R)-5-Diphosphomevalonate <=> ADP + Orthophosphate + Isopentenyl diphosphate + CO2 (R01121, EC 4.1.1.33). Catalysed by diphosphomevalonate decarboxylase: mvaD (ACE83Q_02585).
